Organism: Phyllostachys edulis
Source: MapMan bin assignment (PLAZA 5.0)

Inner envelope component (4):
PH02Gene13212, PH02Gene18463, PH02Gene20058, PH02Gene30252

Outer envelope component (7):
PH02Gene04014, PH02Gene07559, PH02Gene16331, PH02Gene17697, PH02Gene31244, PH02Gene37561, PH02Gene37727

MapMan bin: Cytoskeleton organisation > nuclear dynamics > nuclear movement > SUN-WIP cytoskeleton-nucleoskeleton-linker complex
Identifier: 20.4.2.1
Parent bin: Cytoskeleton organisation > nuclear dynamics > nuclear movement
Child terms with annotated genes: Cytoskeleton organisation > nuclear dynamics > nuclear movement > SUN-WIP cytoskeleton-nucleoskeleton-linker complex > inner nuclear envelope component Cter-SUN (4); Cytoskeleton organisation > nuclear dynamics > nuclear movement > SUN-WIP cytoskeleton-nucleoskeleton-linker complex > outer nuclear envelope component WIP (7)
